Acinetobacter baumannii AC29

Carbohydrate-active enzymes of this genome, by CAZy family (locus or protein name [GenBank protein]).
Taxonomy ID: 470
Lineage: cellular organisms; Bacteria; Pseudomonadati; Pseudomonadota; Gammaproteobacteria; Moraxellales; Moraxellaceae; Acinetobacter; Acinetobacter calcoaceticus/baumannii complex
Glycoside Hydrolases (GH) in 17 proteins; GlycosylTransferases (GT) in 24 proteins; Carbohydrate Esterases (CE) in 4 proteins; Carbohydrate-Binding Modules (CBM) in 5 proteins

GH3 (1): BL01_17060 [AIA53473.1]
GH23 (6): BL01_15450 [AIA53158.1]; BL01_17465 [AIA53552.1]; BL01_05705 [AIA51309.1]; BL01_p0395 [AKB09379.1]; BL01_p0290 [AKB09358.1]; BL01_15805 [AIA53226.2]
GH23+CBM50+CBM50+CBM50+CBM50+CBM50+CBM50+CBM50+CBM50 (1): BL01_14565 [AIA52993.1]
GH25 (1): BL01_15850 [AIA53235.1]
GH103 (2): BL01_08960 [AIA51941.1]; BL01_14900 [AIA53055.1]
GH108 (3): BL01_12115 [AIA52529.1]; BL01_13675 [AIA52832.1]; BL01_12140 [AIA52534.1]
GHnc (2): BL01_06170 [AIA51400.1]; BL01_08955 [AIA51940.1]
GT2 (8): BL01_17120 [AIA53484.1]; BL01_01400 [AIA50499.1]; BL01_06375 [AIA51440.1]; BL01_05875 [AIA51342.1]; BL01_16960 [AIA53453.1]; BL01_10820 [AIA52287.1]; BL01_11405 [AIA52396.1]; BL01_09410 [AIA52025.1]
GT4 (4): BL01_13030 [AIA52708.1]; BL01_01405 [AIA50500.1]; BL01_17050 [AIA53471.1]; BL01_10815 [AIA52286.1]
GT19 (1): BL01_08400 [AIA51833.1]
GT20 (1): BL01_07715 [AIA51702.1]
GT25 (1): BL01_10805 [AIA52284.1]
GT28 (1): BL01_07230 (MurG) [AIA51607.1]
GT30 (1): BL01_07350 [AIA51631.1]
GT51 (3): BL01_11655 [AIA52444.1]; BL01_09140 [AIA51975.1]; BL01_10165 [AIA52160.1]
GT83 (1): BL01_05865 [AIA51340.1]
GT119 (2): BL01_08965 [AIA51942.1]; BL01_17760 [AIA53609.1]
GT122 (1): BL01_01410 [AIA50501.1]
CE4 (2): BL01_17115 [AIA53483.1]; BL01_07160 [AIA51593.1]
CE4+GH153 (1): BL01_11400 [AIA52395.1]
CE11 (1): BL01_07260 [AIA51613.1]
CBM50 (4): BL01_07800 [AIA51719.1]; BL01_00890 [AIA50401.1]; BL01_04995 [AIA51175.1]; BL01_07090 [AIA51580.1]